Coenzyme metabolism > prenylquinone biosynthesis > ubiquinone biosynthesis > 4-hydroxybenzoate:polyprenyl diphosphate transferase (COQ2)
Digitaria exilis, MapMan bin assignment (PLAZA 5.0)

Identifier: 7.8.3.1
Parent bin: Coenzyme metabolism > prenylquinone biosynthesis > ubiquinone biosynthesis

Genes assigned to this bin (4):
Dexi4B01G0012800, Dexi4B01G0012810, Dexi4A01G0012740, Dexi1B01G0031190
